Pathway: Nitrotoluene degradation - Zoogloeaceae bacteirum Par-f-2
KEGG pathway zpa00633
Organism: Zoogloeaceae bacteirum Par-f-2 (Prokaryotes > Bacteria > Betaproteobacteria > unclassified Zoogloeaceae)
Genes are placed on KEGG's reference pathway by orthology. The organism may not use every step.
Class: Metabolism > Xenobiotics biodegradation and metabolism

Reactions
Trinitrotoluene => 4-Hydroxylamino-2,6-dinitrotoluene. Trinitrotoluene + 2 NADPH + 2 H+ <=> 4-Hydroxylamino-2,6-dinitrotoluene + 2 NADP+ + H2O (R08014, EC 1.-.-.-). Catalysed by N-ethylmaleimide reductase: C3497_00715.
2,4-Diamino-6-nitrotoluene <=> 2,4-Diamino-6-hydroxylaminotoluene (R08034, EC 1.12.99.6). Catalysed by anaerobic carbon-monoxide dehydrogenase iron sulfur subunit: C3497_01010; hydrogenase large subunit: C3497_00700; hydrogenase small subunit: C3497_00705; uptake hydrogenase small subunit: C3497_00605; uptake hydrogenase large subunit: C3497_00660, C3497_00600.
Trinitrotoluene => 4-Hydroxylamino-2,6-dinitrotoluene. Trinitrotoluene + 2 NADH + 2 H+ <=> 4-Hydroxylamino-2,6-dinitrotoluene + 2 NAD+ + H2O (R08017, EC 1.-.-.-). Catalysed by N-ethylmaleimide reductase: C3497_00715.
Trinitrotoluene => 2-Hydroxylamino-4,6-dinitrotoluene. Trinitrotoluene + 2 NADH + 2 H+ <=> 2-Hydroxylamino-4,6-dinitrotoluene + 2 NAD+ + H2O (R08042, EC 1.-.-.-). Catalysed by N-ethylmaleimide reductase: C3497_00715.
